A KEGG organism pathway
Organism: Paraprevotella clara (Prokaryotes > Bacteria > Bacteroidota > Paraprevotella)
The steps and any description are KEGG's general ones. This genome's genes are matched to them by orthology.

Genes
  PC1C4_23570: RNA polymerase sigma factor RpoD [K03086]
  PC1C4_05400: RNA polymerase sigma-54 factor [K03092]

This pathway is Flagellar assembly - Paraprevotella clara.
KEGG pathway pclr02040
Class: Cellular Processes > Cell motility
